Galactose metabolism in Eremococcus coleocola ACS-139-V-Col8

Class: Carbohydrate metabolism. Proteins placed by automatic annotation (unreviewed entries).

Member: UDP-glucose 4-epimerase (EC 5.1.3.2). Genes: galE (HMPREF9257_1451, E4KPG3)
  UDP-alpha-D-glucose = UDP-alpha-D-galactose [RHEA:22168]
